AGORA2 Paeniclostridium sordellii R27882: Pyrimidine catabolism
Organism: Paeniclostridium sordellii R27882
12 reactions and 11 genes.
Reactions are grouped by the subsystem they have in other AGORA2 strains.

1. Cytosine Deaminase (CSND), EC 3.5.4.1
   cytosine + Water + proton => Ammonium + uracil  (cytoplasm)
   Genes: Paeniclostridium_sordellii_R27882__.RAST.CDS.1797 or Paeniclostridium_sordellii_R27882__.RAST.CDS.794
   Rhea 20608; KEGG R00974; MetaNetX MNXR96927

2. Pyrimidine-Nucleoside Phosphorylase (Uracil) (PYNP2r), EC 2.4.2.2, 2.4.2.3
   hydrogenphosphate + Uridine <=> alpha-D-Ribose 1-phosphate + uracil  (cytoplasm)
   Genes: Paeniclostridium_sordellii_R27882__.RAST.CDS.1773 or Paeniclostridium_sordellii_R27882__.RAST.CDS.2277
   Rhea 24391; KEGG R01876; MetaNetX MNXR103377

3. pyrimidine nucleoside phosphorylase cytosine (PYNP1r), EC 2.4.2.2
   cytosine + alpha-D-Ribose 1-phosphate <=> Cytidine + hydrogenphosphate  (cytoplasm)
   Genes: Paeniclostridium_sordellii_R27882__.RAST.CDS.1773 or Paeniclostridium_sordellii_R27882__.RAST.CDS.2277
   MetaNetX MNXR4547

4. Cytidine Deaminase (CYTD), EC 3.5.4.5
   Cytidine + Water + proton => Ammonium + Uridine  (cytoplasm)
   Genes: Paeniclostridium_sordellii_R27882__.RAST.CDS.292
   Rhea 16072; KEGG R01878; MetaNetX MNXR97039

5. DCMP Deaminase (DCMPDA), EC 3.5.4.12
   dCMP + Water + proton <=> dUMP + Ammonium  (cytoplasm)
   Genes: Paeniclostridium_sordellii_R27882__.RAST.CDS.1803
   Rhea 22927; KEGG R01663; MetaNetX MNXR97185

6. 5-Nucleotidase (dUMP) (NTD1), EC 3.1.3.5, 3.1.3.89
   dUMP + Water => Deoxyuridine + hydrogenphosphate  (cytoplasm)
   Genes: Paeniclostridium_sordellii_R27882__.RAST.CDS.1804
   Rhea 29358; KEGG R02102; MetaNetX MNXR102028

7. Deoxycytidine Deaminase (DCYTD), EC 3.5.4.5
   Deoxycytidine + Water + proton => Deoxyuridine + Ammonium  (cytoplasm)
   Genes: Paeniclostridium_sordellii_R27882__.RAST.CDS.292
   Rhea 13436; KEGG R02485; MetaNetX MNXR97207

8. Dihydropyrimidinase (5, 6-Dihydrouracil) (DHPM1), EC 3.5.2.2
   5,6-dihydrouracil + Water => N-carbamoyl-beta-alaninate + proton  (cytoplasm)
   Genes: Paeniclostridium_sordellii_R27882__.RAST.CDS.2808
   Rhea 16124; KEGG R02269; MetaNetX MNXR97432

9. Dihydropyrimidinase (Dihydrothymine) (DHPM2), EC 3.5.2.2
   5,6-dihydrothymine + Water => 3-Ureidoisobutyrate + proton  (cytoplasm)
   Genes: Paeniclostridium_sordellii_R27882__.RAST.CDS.2808
   MetaNetX MNXR97433

10. DUTP Diphosphatase (DUTPDP), EC 3.6.1.-, 3.6.1.23, 3.6.1.9
   dUTP + Water => dUMP + proton + Diphosphate  (cytoplasm)
   Genes: Paeniclostridium_sordellii_R27882__.RAST.CDS.2967 or Paeniclostridium_sordellii_R27882__.RAST.CDS.1302
   Rhea 10251; KEGG R02100; MetaNetX MNXR97822

11. 5-Methylcytosine aminohydrolase (MCSNAH1r), EC 3.5.4.1
   5-Methylcytosine + Water + proton => Ammonium + Thymine  (cytoplasm)
   Genes: Paeniclostridium_sordellii_R27882__.RAST.CDS.794 or Paeniclostridium_sordellii_R27882__.RAST.CDS.1797
   MetaNetX MNXR83288

12. P1,P4-Bis(5-nucleosyl)-tetraphosphate nucleotidohydrolase (UP4GH), EC 3.6.1.17
   Water + P1,P4-Bis(5-uridyl) tetraphosphate; UppppU <=> 2 proton + UMP + UTP  (cytoplasm)
   Genes: Paeniclostridium_sordellii_R27882__.RAST.CDS.283
   MetaNetX MNXR73713